Streptomycin biosynthesis in Blautia intestinalis
Subsystem of 2763028.3 (emmamglass/ProbioticsAndWomensHealth), a genome-scale metabolic model of Blautia intestinalis. It holds 6 reactions and 9 genes.
The model file names no subsystems; reactions are grouped by the subsystem or pathway that their identifiers have in BiGG, VMH, KEGG or MetaCyc, so a group may be only a fragment of its pathway.
The model names genes by KEGG entries, such as far:ABE41_017515. These are probably homologs, not this organism's own genes.

1. myo-Inositol:NAD+ 2-oxidoreductase (rxn00879_c), EC 1.1.1.18
   NAD + L-Inositol <-> 2-Inosose + NADH + H+  (cytosol)
   Genes: far:ABE41_017515 or rub:GBA63_18075

2. Dttp:Alpha-D-Glucose-1-Phosphate Thymidylyltransferase (rxn33715_c), EC 2.7.7.24
   Glucose-1-phosphate + TTP <-> dTDPglucose + PPi  (cytosol)
   Genes: rob:CK5_33660

3. Dtdp-Glucose 4,6-Dehydratase (rxn33182_c), EC 4.2.1.46
   dTDPglucose -> H2O + dTDP-4-oxo-6-deoxy-D-glucose  (cytosol)
   Genes: rob:CK5_33640

4. dTDP-4-dehydro-6-deoxy-D-glucose 3,5-epimerase (rxn02000_c), EC 5.1.3.13
   dTDP-4-oxo-6-deoxy-D-glucose <-> dTDP-4-oxo-L-rhamnose  (cytosol)
   Genes: rob:CK5_33670

5. Dtdp-4-Dehydrorhamnose Reductase (rxn32259_c), EC 1.1.1.133
   NADPH + H+ + dTDP-4-oxo-L-rhamnose <-> dTDP-rhamnose + NADP  (cytosol)
   Genes: rob:CK5_33730 or rob:CK5_19160

6. Hexokinase (rxn34232_c), EC 2.7.1.1, 2.7.1.2
   ATP + D-Glucose <-> ADP + H+ + D-glucose-6-phosphate  (cytosol)
   Genes: sbr:SY1_10090 or rob:CK5_34730